# Folate biosynthesis - Pectobacterium parmentieri RNS 08-42-1A
KEGG pathway ppar00790
Organism: Pectobacterium parmentieri RNS 08-42-1A (Prokaryotes > Bacteria > Enterobacteria > Pectobacterium)
Projected from a reference pathway through KEGG orthologs, so not all of it need apply to this organism.
Class: Metabolism > Metabolism of cofactors and vitamins

Tetrahydrofolate biosynthesis, GTP => THF (module M00126, complete in this genome)
Step 1: GTP => Formamidopyrimidine nucleoside triphosphate. GTP + H2O <=> Formamidopyrimidine nucleoside triphosphate (R00428, EC 3.5.4.16). Catalysed by GTP cyclohydrolase IA: A8F97_09135.
Step 2: Formamidopyrimidine nucleoside triphosphate => 2,5-Diaminopyrimidine nucleoside triphosphate. Formamidopyrimidine nucleoside triphosphate + H2O <=> 2,5-Diaminopyrimidine nucleoside triphosphate + Formate (R05046, EC 3.5.4.16). Catalysed by GTP cyclohydrolase IA: A8F97_09135.
Step 3: 2,5-Diaminopyrimidine nucleoside triphosphate <=> 2,5-Diamino-6-(5'-triphosphoryl-3',4'-trihydroxy-2'-oxopentyl)-amino-4-oxopyrimidine (R05048, EC 3.5.4.16). Catalysed by GTP cyclohydrolase IA: A8F97_09135.
Step 4: 2,5-Diamino-6-(5'-triphosphoryl-3',4'-trihydroxy-2'-oxopentyl)-amino-4-oxopyrimidine => 7,8-Dihydroneopterin 3'-triphosphate. 7,8-Dihydroneopterin 3'-triphosphate + H2O <=> 2,5-Diamino-6-(5'-triphosphoryl-3',4'-trihydroxy-2'-oxopentyl)-amino-4-oxopyrimidine (R04639, EC 3.5.4.16). Catalysed by GTP cyclohydrolase IA: A8F97_09135.
Step 5: 7,8-Dihydroneopterin 3'-triphosphate => Dihydroneopterin phosphate. 7,8-Dihydroneopterin 3'-triphosphate + H2O <=> Dihydroneopterin phosphate + Diphosphate (R04638, EC 3.6.1.67). Catalysed by dihydroneopterin triphosphate diphosphatase: A8F97_08365.
Step 6: Dihydroneopterin phosphate => 7,8-Dihydroneopterin. Reaction R04621. No gene is listed for this step.
  Alternative to steps 5-6: 7,8-Dihydroneopterin 3'-triphosphate => 7,8-Dihydroneopterin. 7,8-Dihydroneopterin 3'-triphosphate + 3 H2O <=> 7,8-Dihydroneopterin + 3 Orthophosphate (R04620, EC 3.1.3.1). Catalysed by alkaline phosphatase: A8F97_20915.
Step 7: 7,8-Dihydroneopterin => 6-(Hydroxymethyl)-7,8-dihydropterin. 7,8-Dihydroneopterin <=> Glycolaldehyde + 6-(Hydroxymethyl)-7,8-dihydropterin (R03504, EC 4.1.2.25). Catalysed by 7,8-dihydroneopterin aldolase/epimerase/oxygenase: A8F97_00785.
Step 8: 6-(Hydroxymethyl)-7,8-dihydropterin => 6-Hydroxymethyl-7,8-dihydropterin diphosphate. ATP + 6-(Hydroxymethyl)-7,8-dihydropterin <=> AMP + 6-Hydroxymethyl-7,8-dihydropterin diphosphate (R03503, EC 2.7.6.3). Catalysed by 2-amino-4-hydroxy-6-hydroxymethyldihydropteridine diphosphokinase: A8F97_13090.
Step 9: From the product of step 7: 6-(Hydroxymethyl)-7,8-dihydropterin => Dihydropteroate. 6-(Hydroxymethyl)-7,8-dihydropterin + 4-Aminobenzoate <=> Dihydropteroate + H2O (R03066, EC 2.5.1.15). Catalysed by dihydropteroate synthase: A8F97_14950.
Step 10: From the product of step 8: 6-Hydroxymethyl-7,8-dihydropterin diphosphate => Dihydropteroate. 6-Hydroxymethyl-7,8-dihydropterin diphosphate + 4-Aminobenzoate <=> Diphosphate + Dihydropteroate (R03067, EC 2.5.1.15). Catalysed by dihydropteroate synthase: A8F97_14950.
Step 11: Dihydropteroate => Dihydrofolate. ATP + Dihydropteroate + L-Glutamate <=> ADP + Orthophosphate + Dihydrofolate (R02237, EC 6.3.2.12, 6.3.2.17). Catalysed by dihydrofolate synthase / folylpolyglutamate synthase: A8F97_11420.
Step 12: Dihydrofolate <=> Tetrahydrofolate. Tetrahydrofolate + NAD+ <=> Dihydrofolate + NADH + H+ (R00936, EC 1.5.1.3). Catalysed by dihydrofolate reductase: folA (A8F97_22305); dihydromonapterin reductase / dihydrofolate reductase: A8F97_05775. Alternatively: Tetrahydrofolate + NADP+ <=> Dihydrofolate + NADPH + H+ (R00939, EC 1.5.1.3). Catalysed by dihydrofolate reductase: folA; dihydromonapterin reductase / dihydrofolate reductase: A8F97_05775.

PreQ1 biosynthesis, GTP => 7-Aminomethyl-7-deazaguanine (module M00988, complete in this genome)
Step 1: GTP => Formamidopyrimidine nucleoside triphosphate. Reaction R00428 (A8F97_09135), as in step 1 of module M00126.
Step 2: Formamidopyrimidine nucleoside triphosphate => 2,5-Diaminopyrimidine nucleoside triphosphate. Reaction R05046 (A8F97_09135), as in step 2 of module M00126.
Step 3: 2,5-Diaminopyrimidine nucleoside triphosphate => 2,5-Diamino-6-(5'-triphosphoryl-3',4'-trihydroxy-2'-oxopentyl)-amino-4-oxopyrimidine. Reaction R05048 (A8F97_09135), as in step 3 of module M00126.
Step 4: 2,5-Diamino-6-(5'-triphosphoryl-3',4'-trihydroxy-2'-oxopentyl)-amino-4-oxopyrimidine => 7,8-Dihydroneopterin 3'-triphosphate. Reaction R04639 (A8F97_09135), as in step 4 of module M00126.
Step 5: 7,8-Dihydroneopterin 3'-triphosphate => 6-Carboxy-5,6,7,8-tetrahydropterin. 7,8-Dihydroneopterin 3'-triphosphate + H2O <=> 6-Carboxy-5,6,7,8-tetrahydropterin + Acetaldehyde + Triphosphate (R09959, EC 4.1.2.50). Catalysed by 6-pyruvoyltetrahydropterin/6-carboxytetrahydropterin synthase: A8F97_00950.
Step 6: 6-Carboxy-5,6,7,8-tetrahydropterin => 7-Carboxy-7-carbaguanine. 6-Carboxy-5,6,7,8-tetrahydropterin <=> 7-Carboxy-7-carbaguanine + Ammonia (R10002, EC 4.3.99.3). Catalysed by 7-carboxy-7-deazaguanine synthase: A8F97_00945.
Step 7: 7-Carboxy-7-carbaguanine => 7-Cyano-7-carbaguanine. 2 ATP + Ammonia + 7-Carboxy-7-carbaguanine <=> 2 AMP + 2 Diphosphate + 7-Cyano-7-carbaguanine (R09978, EC 6.3.4.20). Catalysed by 7-cyano-7-deazaguanine synthase: A8F97_02365.
Step 8: 7-Cyano-7-carbaguanine => 7-Aminomethyl-7-carbaguanine. 7-Aminomethyl-7-carbaguanine + 2 NADP+ <=> 7-Cyano-7-carbaguanine + 2 NADPH + 2 H+ (R07605, EC 1.7.1.13). Catalysed by 7-cyano-7-deazaguanine reductase: A8F97_01805.

Molybdenum cofactor biosynthesis, GTP => molybdenum cofactor (module M00880, complete in this genome)
Step 1: GTP => (8S)-3',8-Cyclo-7,8-dihydroguanosine 5'-triphosphate. GTP + S-Adenosyl-L-methionine + Reduced acceptor <=> (8S)-3',8-Cyclo-7,8-dihydroguanosine 5'-triphosphate + 5'-Deoxyadenosine + L-Methionine + Acceptor (R09394, EC 4.1.99.22). Catalysed by GTP 3',8-cyclase: moaA (A8F97_03895).
Step 2: (8S)-3',8-Cyclo-7,8-dihydroguanosine 5'-triphosphate => Precursor Z. (8S)-3',8-Cyclo-7,8-dihydroguanosine 5'-triphosphate + H2O <=> Precursor Z + Diphosphate (R11372, EC 4.6.1.17). Catalysed by cyclic pyranopterin monophosphate synthase: A8F97_03905.
Step 3: Precursor Z => Molybdopterin. Precursor Z + 2 Thiocarboxy-[sulfur-carrier protein] <=> Molybdopterin + 2 Sulfur-carrier protein (R09395, EC 2.8.1.12). Catalysed by molybdopterin synthase catalytic subunit: moaE (A8F97_03915).
Step 4: Molybdopterin => Adenylated molybdopterin. ATP + Molybdopterin <=> Diphosphate + Adenylated molybdopterin (R09726, EC 2.7.7.75). Catalysed by molybdopterin adenylyltransferase: A8F97_03900; molybdopterin adenylyltransferase: A8F97_22210.
Step 5: Adenylated molybdopterin => Molybdoenzyme molybdenum cofactor. Adenylated molybdopterin + Molybdate <=> Molybdoenzyme molybdenum cofactor + AMP + H2O (R09735, EC 2.10.1.1). Catalysed by molybdopterin molybdotransferase: A8F97_03790.

Further reactions
  GTP => 2,5-Diamino-6-(5-phospho-D-ribosylamino)pyrimidin-4(3H)-one. GTP + 4 H2O <=> Formate + 2,5-Diamino-6-(5-phospho-D-ribosylamino)pyrimidin-4(3H)-one + 2 Orthophosphate (R00425, EC 3.5.4.25). Catalysed by GTP cyclohydrolase II: A8F97_05415.
  7,8-Dihydroneopterin 3'-triphosphate => 6-Pyruvoyltetrahydropterin. 7,8-Dihydroneopterin 3'-triphosphate <=> 6-Pyruvoyltetrahydropterin + Triphosphate (R04286, EC 4.2.3.12). Catalysed by 6-pyruvoyltetrahydropterin/6-carboxytetrahydropterin synthase: A8F97_00950.
  7,8-Dihydroneopterin 3'-triphosphate <=> 7,8-Dihydromonapterin 3'-triphosphate (R11082, EC 5.1.99.7). Catalysed by D-erythro-7,8-dihydroneopterin triphosphate epimerase: folX (A8F97_11370).
  7,8-Dihydroneopterin => 7,8-Dihydroxanthopterin. 7,8-Dihydroneopterin + Oxygen <=> 7,8-Dihydroxanthopterin + Formate + Glycolaldehyde (R11037, EC 1.13.11.81). Catalysed by 7,8-dihydroneopterin aldolase/epimerase/oxygenase: A8F97_00785.
  7,8-Dihydroneopterin <=> 7,8-Dihydromonapterin (R11073, EC 5.1.99.8). Catalysed by 7,8-dihydroneopterin aldolase/epimerase/oxygenase: A8F97_00785.
  7,8-Dihydromonapterin => 5,6,7,8-Tetrahydromonapterin. 5,6,7,8-Tetrahydromonapterin + NADP+ <=> 7,8-Dihydromonapterin + NADPH + H+ (R11019, EC 1.5.1.50). Catalysed by dihydromonapterin reductase / dihydrofolate reductase: A8F97_05775.
  Dihydrofolate <=> Folate. Dihydrofolate + NAD+ <=> Folate + NADH + H+ (R02235, EC 1.5.1.3). Catalysed by dihydrofolate reductase: folA.
  Folate => Tetrahydrofolate. Tetrahydrofolate + 2 NAD+ <=> Folate + 2 NADH + 2 H+ (R00937, EC 1.5.1.3). Catalysed by dihydrofolate reductase: folA.
  Tetrahydrofolate <=> THF-L-glutamate. ATP + Tetrahydrofolate + L-Glutamate <=> ADP + Orthophosphate + THF-L-glutamate (R00942, EC 6.3.2.17). Catalysed by dihydrofolate synthase / folylpolyglutamate synthase: A8F97_11420.
  Folate => Tetrahydrofolate. Tetrahydrofolate + 2 NADP+ <=> Folate + 2 NADPH + 2 H+ (R00940, EC 1.5.1.3). Catalysed by dihydrofolate reductase: folA.
  Dihydrofolate <=> Folate. Dihydrofolate + NADP+ <=> Folate + NADPH + H+ (R02236, EC 1.5.1.3). Catalysed by dihydrofolate reductase: folA.
  7,8-Dihydrobiopterin => Tetrahydrobiopterin. Tetrahydrobiopterin + NADP+ <=> 7,8-Dihydrobiopterin + NADPH + H+ (R11765, EC 1.5.1.3). Catalysed by dihydrofolate reductase: folA.
  Molybdoenzyme molybdenum cofactor => Guanylyl molybdenum cofactor. Molybdoenzyme molybdenum cofactor + GTP <=> Guanylyl molybdenum cofactor + Diphosphate (R11581, EC 2.7.7.77). Catalysed by molybdenum cofactor guanylyltransferase: mobA (A8F97_18855).
  Chorismate => 4-Amino-4-deoxychorismate. Chorismate + L-Glutamine <=> 4-Amino-4-deoxychorismate + L-Glutamate (R01716, EC 2.6.1.85). Catalysed by para-aminobenzoate synthetase component II: A8F97_21320; para-aminobenzoate synthetase component I: A8F97_07500.
  4-Amino-4-deoxychorismate => 4-Aminobenzoate. 4-Amino-4-deoxychorismate <=> 4-Aminobenzoate + Pyruvate (R05553, EC 4.1.3.38). Catalysed by 4-amino-4-deoxychorismate lyase: A8F97_04620.
  THF-polyglutamate <=> THF-polyglutamate. ATP + THF-polyglutamate(n) + L-Glutamate <=> ADP + Orthophosphate + THF-polyglutamate(n+1) (R04241, EC 6.3.2.17). Catalysed by dihydrofolate synthase / folylpolyglutamate synthase: A8F97_11420.

Modules complete in this genome
  Tetrahydrofolate biosynthesis, GTP => THF (M00126)
  Molybdenum cofactor biosynthesis, GTP => molybdenum cofactor (M00880)
  PreQ1 biosynthesis, GTP => 7-Aminomethyl-7-deazaguanine (M00988)
